Gut microbiome atlas model msp_0880: Inositol phosphate metabolism
Organism: unclassified Muribaculaceae (metagenomic species pangenome msp_0880)
5 reactions.
The model file names no subsystems; reactions are grouped by the subsystem or pathway that their identifiers have in BiGG, VMH, KEGG or MetaCyc, so a group may be only a fragment of its pathway.

reaction | equation | compartment | EC | gene rule | PMID
myo-Inositol 4-phosphate phosphahydrolase | H2O + Inositol 4-phosphate -> Phosphate + H+ + L-Inositol | cytosol | 3.1.3.25 | - | -
D-myo-Inositol 1,3,4,5-tetrakisphosphate 3-phosphohydrolase | H2O + Inositol 1,3,4,5-tetrakisphosphate -> Phosphate + H+ + Ins(1,4,5)P3 | cytosol | 3.1.3.62 | - | -
1-Phosphatidyl-D-myo-inositol inositolphosphohydrolase | H2O + 1-Phosphatidyl-myo-inositol -> Inositol 1-phosphate + 1,2-Diacyl-sn-glycerol | cytosol | 3.1.4.3, 4.6.1.13 | - | -
myo-Inositol 1-phosphate phosphahydrolase | H2O + Inositol 1-phosphate -> Phosphate + H+ + L-Inositol | cytosol | 3.1.3.25 | - | -
ATP:1-Phosphatidyl-1D-myo-inositol 4-phosphotransferase | ATP + 1-Phosphatidyl-myo-inositol -> ADP + Phosphatidylinositol 4-phosphate | cytosol | 2.7.1.67 | - | -